Glyoxylate and dicarboxylate metabolism in Acerihabitans arboris

Class: Carbohydrate metabolism. Proteins placed by automatic annotation (unreviewed entries).

Member: 2-dehydro-3-deoxy-phosphogluconate aldolase (EC 4.1.2.14). Genes: eda (GRH90_07255, A0A845SF96)
  2-dehydro-3-deoxy-6-phospho-D-gluconate = D-glyceraldehyde 3-phosphate + pyruvate [RHEA:17089]
